Pathway: Chloroalkane and chloroalkene degradation - Alistipes dispar
KEGG pathway ada00625
Organism: Alistipes dispar (Prokaryotes > Bacteria > Bacteroidota > Alistipes)
Genes are placed on KEGG's reference pathway by orthology. The organism may not use every step.
Class: Metabolism > Xenobiotics biodegradation and metabolism

Reactions:
Chloroacetaldehyde => Chloroacetic acid. Chloroacetaldehyde + NAD+ + H2O <=> Chloroacetic acid + NADH + H+ (R05286, EC 1.2.1.3). Catalysed by aldehyde dehydrogenase (NAD+): A5CPEGH6_12440.
trans-3-Chloroallyl aldehyde => trans-3-Chloroacrylic acid. trans-3-Chloroallyl aldehyde + H2O <=> trans-3-Chloroacrylic acid + 2 H+ (R05237, EC 1.2.1.3). Catalysed by aldehyde dehydrogenase (NAD+): A5CPEGH6_12440.
cis-3-Chloroallyl aldehyde => cis-3-Chloroacrylic acid. cis-3-Chloroallyl aldehyde + H2O <=> cis-3-Chloroacrylic acid + 2 H+ (R05238, EC 1.2.1.3). Catalysed by aldehyde dehydrogenase (NAD+): A5CPEGH6_12440.
